Organism: Polyangium aurulentum SDU3-1, genome GCF_005144635.2 (Myxococcota); 18 of 23 orthologous groups of one pathway present.

- AroGA, 3-deoxy-D-arabino-heptulosonate 7-phosphate (DAHP) synthase (COG2876; EC 2.5.1.54): E8A73_RS35650 (WP_136918961.1, 369 aa), E8A73_RS39915 (WP_136922703.1, 332 aa)
  D-erythrose 4-phosphate + phosphoenolpyruvate + H2O = 7-phospho-2-dehydro-3-deoxy-D-arabino-heptonate + phosphate
- AroG2, 3-deoxy-D-arabino-heptulosonate 7-phosphate (DAHP) synthase (COG3200; EC 2.5.1.54): E8A73_RS22150 (WP_235879777.1, 447 aa), E8A73_RS22895 (WP_235879784.1, 486 aa)
  D-erythrose 4-phosphate + phosphoenolpyruvate + H2O = 7-phospho-2-dehydro-3-deoxy-D-arabino-heptonate + phosphate
- AroB, 3-dehydroquinate synthetase (COG0337; EC 4.2.3.4): E8A73_RS13870 (WP_235879937.1, 532 aa), E8A73_RS15280 (WP_169508129.1, 345 aa), E8A73_RS36820 (WP_136924933.1, 390 aa)
  7-phospho-2-dehydro-3-deoxy-D-arabino-heptonate = 3-dehydroquinate + phosphate
- AroQ, 3-dehydroquinate dehydratase (COG0757; EC 4.2.1.10): E8A73_RS35720 (WP_235879712.1, 160 aa)
  3-dehydroquinate = 3-dehydroshikimate + H2O
- AroE, Shikimate 5-dehydrogenase (COG0169; EC 1.1.1.25): E8A73_RS05995 (WP_235880276.1, 282 aa), E8A73_RS43630 (WP_136924336.1, 309 aa)
  shikimate + NADP(+) = 3-dehydroshikimate + NADPH + H(+)
- AroK, Shikimate kinase (COG0703; EC 2.7.1.71): E8A73_RS13870 (WP_235879937.1, 532 aa), E8A73_RS43450 (WP_136924368.1, 306 aa)
  shikimate + ATP = 3-phosphoshikimate + ADP + H(+)
- AroA, 5-enolpyruvylshikimate-3-phosphate synthase (COG0128; EC 2.5.1.19): E8A73_RS03640 (WP_136921073.1, 455 aa)
  3-phosphoshikimate + phosphoenolpyruvate = 5-O-(1-carboxyvinyl)-3-phosphoshikimate + phosphate
- AroC, Chorismate synthase (COG0082; EC 4.2.3.5): E8A73_RS13865 (WP_136921391.1, 389 aa)
  5-O-(1-carboxyvinyl)-3-phosphoshikimate = chorismate + phosphate
- PheA, Chorismate mutase (COG1605; EC 5.4.99.5): E8A73_RS04250 (WP_136920963.1, 89 aa), E8A73_RS35655 (WP_275976814.1, 362 aa), E8A73_RS39850 (WP_136922691.1, 370 aa)
  chorismate = prephenate
- PheA2, Prephenate dehydratase (COG0077; EC 4.2.1.51): E8A73_RS39850 (WP_136922691.1, 370 aa)
  prephenate + H(+) = 3-phenylpyruvate + CO2 + H2O
- TyrA, Prephenate dehydrogenase (COG0287; EC 1.3.1.12): E8A73_RS35655 (WP_275976814.1, 362 aa)
  prephenate + NAD(+) = 3-(4-hydroxyphenyl)pyruvate + CO2 + NADH
- TrpE, Anthranilate/para-aminobenzoate synthases component I (COG0147): E8A73_RS15260 (WP_136921636.1, 505 aa), E8A73_RS34800 (WP_136918807.1, 479 aa)
- PabA, Anthranilate/para-aminobenzoate synthase component II (glutamine amidotransferase) (COG0512): E8A73_RS26320 (WP_136924229.1, 200 aa)
- TrpD, Anthranilate phosphoribosyltransferase glycosyltransferase domain (COG0547; EC 2.4.2.18): E8A73_RS26315 (WP_136924316.1, 346 aa), E8A73_RS42260 (WP_136924593.1, 372 aa)
  N-(5-phospho-beta-D-ribosyl)anthranilate + diphosphate = 5-phospho-alpha-D-ribose 1-diphosphate + anthranilate
- TrpF, Phosphoribosylanthranilate isomerase (COG0135; EC 5.3.1.24): E8A73_RS28185 (WP_136917615.1, 212 aa), E8A73_RS33090 (WP_136918506.1, 224 aa)
  N-(5-phospho-beta-D-ribosyl)anthranilate = 1-(2-carboxyphenylamino)-1-deoxy-D-ribulose 5-phosphate
- TrpC, Indole-3-glycerol phosphate synthase (COG0134; EC 4.1.1.48): E8A73_RS26310 (WP_136924228.1, 271 aa)
  1-(2-carboxyphenylamino)-1-deoxy-D-ribulose 5-phosphate + H(+) = (1S,2R)-1-C-(indol-3-yl)glycerol 3-phosphate + CO2 + H2O
- TrpA, Tryptophan synthase alpha chain (COG0159; EC 4.2.1.20): E8A73_RS28210 (WP_169507618.1, 275 aa)
  (1S,2R)-1-C-(indol-3-yl)glycerol 3-phosphate + L-serine = D-glyceraldehyde 3-phosphate + L-tryptophan + H2O
- TrpB, Tryptophan synthase beta chain (COG0133; EC 4.2.1.20): E8A73_RS28205 (WP_136917618.1, 405 aa)
  (1S,2R)-1-C-(indol-3-yl)glycerol 3-phosphate + L-serine = D-glyceraldehyde 3-phosphate + L-tryptophan + H2O
Not found in this genome: AroG1 (COG0722), AroD (COG0710), AroK2 (COG1685), AroH (COG4401), TrpB2 (COG1350)

Pathway or system: Aromatic amino acid biosynthesis.
